2663847.3 (emmamglass/ProbioticsAndWomensHealth): Tryptophan metabolism
Organism: Arsenicicoccus cauae
7 reactions and 11 genes.
The model file names no subsystems; reactions are grouped by the subsystem or pathway that their identifiers have in BiGG, VMH, KEGG or MetaCyc, so a group may be only a fragment of its pathway.
Gene identifiers with a prefix, such as sld:T261_0279, appear to be sequence matches in KEGG and can belong to other species.

1. 5-Hydroxyindoleacetaldehyde:NAD+ oxidoreductase (rxn33432_c), EC 1.2.1.3
   5-Hydroxyindoleacetaldehyde + H2O + NAD <-> 5-Hydroxyindoleacetate + NADH + 2 H+  (cytosol)
   Genes: sld:T261_0279 or ara:Arad_12216

2. Indole-3-acetaldehyde:NAD+ oxidoreductase (rxn31901_c), EC 1.2.1.3
   Indoleacetaldehyde + H2O + NAD <-> Indoleacetate + NADH + 2 H+  (cytosol)
   Genes: sld:T261_0279 or ara:Arad_12216

3. 3-Indoleacetonitrile aminohydrolase (rxn38356_c), EC 3.5.5.1
   3-Indoleacetonitrile + 2 H2O <-> NH3 + Indoleacetate  (cytosol)
   Genes: slk:SLUN_04650

4. Hydorogen-peroxide:hydrogen-peroxide oxidoreductase (rxn11962_c), EC 1.11.1.21, 1.11.1.6
   2 3-Hydroxyanthranilate + 4 O2 -> 2 O2- + Cinnavalininate + 2 H2O2 + 2 H+  (cytosol)
   Genes: ccro:CMC5_017120 or sbh:SBI_02780 or rsa:RSal33209_0845

5. Indole Acetamide Hydrolase (rxn38702_c), EC 3.5.1.4
   Indole-3-acetamide + H2O -> NH3 + Indoleacetate  (cytosol)
   Genes: ars:ADJ73_03865 or lagg:B0E33_10030 or vei:Veis_0353

6. 2-Aminomuconate Aminohydrolase (rxn02743_c), EC 3.5.99.5
   o-Aminomuconate + H2O -> 4-Oxalocrotonate + NH3  (cytosol)
   Genes: sufl:FIL70_14010

7. L-Tryptophan Indole-Lyase (Deaminating; Pyruvate-Forming) (rxn00473_c), EC 4.1.99.1
   L-Tryptophan + H2O <-> indol + NH3 + Pyruvate  (cytosol)
   Genes: ars:ADJ73_16090

Genes: sld:T261_0279, ara:Arad_12216, ccro:CMC5_017120, sbh:SBI_02780, rsa:RSal33209_0845, slk:SLUN_04650, ars:ADJ73_03865, lagg:B0E33_10030, vei:Veis_0353, sufl:FIL70_14010, ars:ADJ73_16090